Organism: Siccibacter colletis YSD YN2, genome GCF_025914095.1 (Gammaproteobacteria); 9 of 11 orthologous groups of one pathway present.

- Cdd, Cytidine deaminase (COG0295; EC 3.5.4.5): KFZ77_RS13135 (WP_264384448.1, 294 aa)
- Upp, Uracil phosphoribosyltransferase (COG0035; EC 2.4.2.9): KFZ77_RS14230 (WP_031520366.1, 208 aa)
- Udk, Uridine kinase (COG0572; EC 2.7.1.48): KFZ77_RS12875 (WP_031520815.1, 213 aa)
- DeoA, Thymidine phosphorylase (COG0213; EC 2.4.2.4): KFZ77_RS16550 (WP_264384818.1, 440 aa)
- NrdB, Ribonucleotide reductase beta subunit (COG0208; EC 1.17.4.1): KFZ77_RS13435 (WP_031520623.1, 376 aa), KFZ77_RS15115 (WP_264384653.1, 320 aa)
- NrdA, Ribonucleotide reductase alpha subunit (COG0209; EC 1.17.4.1): KFZ77_RS13430 (WP_031520625.1, 761 aa), KFZ77_RS15110 (WP_264384652.1, 714 aa)
- Tdk, Thymidine kinase (COG1435; EC 2.7.1.21): KFZ77_RS10855 (WP_264384185.1, 200 aa)
- Udp, Uridine phosphorylase (COG2820; EC 2.4.2.3): KFZ77_RS18840 (WP_264385054.1, 253 aa)
- URH1, Pyrimidine-specific ribonucleoside hydrolase (COG1957; EC 3.2.2.8): KFZ77_RS03260 (WP_264385425.1, 304 aa)
Not found in this genome: SsnA (COG0402), PyrR (COG2065)

Pathway or system: Pyrimidine salvage.
